A KEGG organism pathway
Organism: Corynebacterium ulcerans 809 (Prokaryotes > Bacteria > Actinomycetota > Corynebacterium)
The steps and any description are KEGG's general ones. This genome's genes are matched to them by orthology.

Reaction sequence 1:
1) alpha-D-Glucose => alpha-D-Glucose 6-phosphate. ATP + alpha-D-Glucose <=> ADP + alpha-D-Glucose 6-phosphate (R01786, EC 2.7.1.2). Catalysed by glucokinase: glk (CULC809_01519), nagK (CULC809_02143). Alternatively: Polyphosphate + alpha-D-Glucose <=> Polyphosphate + alpha-D-Glucose 6-phosphate (R02189, EC 2.7.1.63). Catalysed by polyphosphate glucokinase: ppgK (CULC809_01303).
2) alpha-D-Glucose 6-phosphate <=> D-Fructose 6-phosphate (R13199, EC 5.3.1.9). Catalysed by glucose-6-phosphate isomerase: pgi (CULC809_00682).
3) D-Fructose 6-phosphate => D-Fructose 1,6-bisphosphate. ATP + D-Fructose 6-phosphate <=> ADP + D-Fructose 1,6-bisphosphate (R00756, EC 2.7.1.11). Catalysed by ATP-dependent phosphofructokinase / diphosphate-dependent phosphofructokinase: pfkA (CULC809_00926).
4) D-Fructose 1,6-bisphosphate <=> Glycerone phosphate + D-Glyceraldehyde 3-phosphate (R01068, EC 4.1.2.13). Catalysed by fructose-bisphosphate aldolase, class II: fba (CULC809_01941).
5) Glycerone phosphate <=> D-Glyceraldehyde 3-phosphate. D-Glyceraldehyde 3-phosphate <=> Glycerone phosphate (R01015, EC 5.3.1.1). Catalysed by triosephosphate isomerase (TIM): tpi (CULC809_01207).
6) D-Glyceraldehyde 3-phosphate <=> 3-Phospho-D-glyceroyl phosphate. D-Glyceraldehyde 3-phosphate + Orthophosphate + NAD+ <=> 3-Phospho-D-glyceroyl phosphate + NADH + H+ (R01061, EC 1.2.1.12). Catalysed by glyceraldehyde 3-phosphate dehydrogenase (phosphorylating): gapB (CULC809_00736), gapA (CULC809_01209).
7) 3-Phospho-D-glyceroyl phosphate <=> 3-Phospho-D-glycerate. ATP + 3-Phospho-D-glycerate <=> ADP + 3-Phospho-D-glyceroyl phosphate (R01512, EC 2.7.2.3). Catalysed by phosphoglycerate kinase: pgk (CULC809_01208).
8) 3-Phospho-D-glycerate <=> 2-Phospho-D-glycerate. 2-Phospho-D-glycerate <=> 3-Phospho-D-glycerate (R01518, EC 5.4.2.11). Catalysed by 2,3-bisphosphoglycerate-dependent phosphoglycerate mutase: gpmA (CULC809_00301).
9) 2-Phospho-D-glycerate <=> Phosphoenolpyruvate. 2-Phospho-D-glycerate <=> Phosphoenolpyruvate + H2O (R00658, EC 4.2.1.11). Catalysed by enolase 1/2/3: eno (CULC809_00756).
10) Phosphoenolpyruvate => Pyruvate. ATP + Pyruvate <=> ADP + Phosphoenolpyruvate (R00200, EC 2.7.1.40). Catalysed by pyruvate kinase: pyk (CULC809_01452).

Reaction sequence 2:
1) Oxaloacetate => Phosphoenolpyruvate. GTP + Oxaloacetate <=> GDP + Phosphoenolpyruvate + CO2 (R00431, EC 4.1.1.32). Catalysed by phosphoenolpyruvate carboxykinase (GTP): pckA (CULC809_02025). Alternatively: ITP + Oxaloacetate <=> IDP + Phosphoenolpyruvate + CO2 (R00726, EC 4.1.1.32). Catalysed by phosphoenolpyruvate carboxykinase (GTP): pckA.
2) Phosphoenolpyruvate <=> 2-Phospho-D-glycerate. Reaction R00658 (eno), as in step 9 of reaction sequence 1.
3) 2-Phospho-D-glycerate <=> 3-Phospho-D-glycerate. Reaction R01518 (gpmA), as in step 8 of reaction sequence 1.
4) 3-Phospho-D-glycerate <=> 3-Phospho-D-glyceroyl phosphate. Reaction R01512 (pgk), as in step 7 of reaction sequence 1.
5) 3-Phospho-D-glyceroyl phosphate <=> D-Glyceraldehyde 3-phosphate. Reaction R01061 (gapB, gapA), as in step 6 of reaction sequence 1.
6) D-Glyceraldehyde 3-phosphate <=> Glycerone phosphate. Reaction R01015 (tpi), as in step 5 of reaction sequence 1.
7) Glycerone phosphate + D-Glyceraldehyde 3-phosphate <=> D-Fructose 1,6-bisphosphate. Reaction R01068 (fba), as in step 4 of reaction sequence 1.
8) D-Fructose 1,6-bisphosphate => D-Fructose 6-phosphate. D-Fructose 1,6-bisphosphate + H2O <=> D-Fructose 6-phosphate + Orthophosphate (R00762, EC 3.1.3.11). Catalysed by fructose-1,6-bisphosphatase II: glpX (CULC809_00782).

Reaction sequence 3:
1) Pyruvate + Thiamin diphosphate => 2-(alpha-Hydroxyethyl)thiamine diphosphate. Pyruvate + Thiamin diphosphate <=> 2-(alpha-Hydroxyethyl)thiamine diphosphate + CO2 (R00014, EC 1.2.4.1). Catalysed by pyruvate dehydrogenase E1 component: aceE (CULC809_01582).
2) 2-(alpha-Hydroxyethyl)thiamine diphosphate + Enzyme N6-(lipoyl)lysine <=> [Dihydrolipoyllysine-residue acetyltransferase] S-acetyldihydrolipoyllysine + Thiamin diphosphate (R03270, EC 1.2.4.1). Catalysed by pyruvate dehydrogenase E1 component: aceE.
3) [Dihydrolipoyllysine-residue acetyltransferase] S-acetyldihydrolipoyllysine <=> Acetyl-CoA + Enzyme N6-(dihydrolipoyl)lysine. Acetyl-CoA + Enzyme N6-(dihydrolipoyl)lysine <=> CoA + [Dihydrolipoyllysine-residue acetyltransferase] S-acetyldihydrolipoyllysine (R02569, EC 2.3.1.12). Catalysed by pyruvate dehydrogenase E2 component (dihydrolipoyllysine-residue acetyltransferase): sucB (CULC809_01538).
- Alternative to steps 1-3: Pyruvate => Acetyl-CoA. Pyruvate + CoA + NAD+ <=> Acetyl-CoA + CO2 + NADH + H+ (R00209, EC 1.2.1.104). Catalysed by pyruvate dehydrogenase E1 component: aceE; dihydrolipoyl dehydrogenase: lpd (CULC809_00283); pyruvate dehydrogenase E2 component (dihydrolipoyllysine-residue acetyltransferase): sucB.
4) Enzyme N6-(dihydrolipoyl)lysine <=> Enzyme N6-(lipoyl)lysine. Enzyme N6-(dihydrolipoyl)lysine + NAD+ <=> Enzyme N6-(lipoyl)lysine + NADH + H+ (R07618, EC 1.8.1.4). Catalysed by dihydrolipoyl dehydrogenase: lpd.

Further reactions:
- alpha-D-Glucose <=> beta-D-Glucose (R01602, EC 5.1.3.3). Catalysed by aldose 1-epimerase: CULC809_00852.
- beta-D-Glucose => beta-D-Glucose 6-phosphate. ATP + beta-D-Glucose <=> ADP + beta-D-Glucose 6-phosphate (R01600, EC 2.7.1.2). Catalysed by glucokinase: glk, nagK.
- beta-D-Glucose => beta-D-Glucose 6-phosphate. Polyphosphate + beta-D-Glucose <=> Polyphosphate + beta-D-Glucose 6-phosphate (R02187, EC 2.7.1.63). Catalysed by polyphosphate glucokinase: ppgK.
- alpha-D-Glucose 6-phosphate <=> beta-D-Glucose 6-phosphate (R02739, EC 5.1.3.15, 5.3.1.9). Catalysed by glucose-6-phosphate 1-epimerase: CULC809_02160; glucose-6-phosphate isomerase: pgi.
- alpha-D-Glucose 6-phosphate <=> beta-D-Fructose 6-phosphate (R02740, EC 5.3.1.9). Catalysed by glucose-6-phosphate isomerase: pgi.
- D-Fructose 6-phosphate <=> D-Fructose 1,6-bisphosphate. Diphosphate + D-Fructose 6-phosphate <=> Orthophosphate + D-Fructose 1,6-bisphosphate (R00764, EC 2.7.1.90). Catalysed by ATP-dependent phosphofructokinase / diphosphate-dependent phosphofructokinase: pfkA.
- Acetaldehyde <=> Acetate. Acetaldehyde + NADP+ + H2O <=> Acetate + NADPH + H+ (R00711, EC 1.2.1.-). Catalysed by aldehyde dehydrogenase: aldA (CULC809_01972).
- (S)-Lactate <=> Pyruvate. (S)-Lactate + NAD+ <=> Pyruvate + NADH + H+ (R00703, EC 1.1.1.27). Catalysed by L-lactate dehydrogenase: ldhA (CULC809_00347), ldhB (CULC809_02073).
- Ethanol <=> Acetaldehyde. Ethanol + NAD+ <=> Acetaldehyde + NADH + H+ (R00754, EC 1.1.1.1). Catalysed by alcohol dehydrogenase, propanol-preferring: adhA (CULC809_01971).
- D-Glucose 1-phosphate <=> alpha-D-Glucose 6-phosphate (R00959, EC 5.4.2.2). Catalysed by phosphoglucomutase: pgm (CULC809_01760).
- D-Glucose => alpha-D-Glucose 6-phosphate. Protein N(pi)-phospho-L-histidine + D-Glucose <=> Protein histidine + alpha-D-Glucose 6-phosphate (R02738, EC 2.7.1.199). Catalysed by sugar PTS system EIIA component: nagE2 (CULC809_00172).
- Salicin => Salicin 6-phosphate. Protein N(pi)-phospho-L-histidine + Salicin <=> Protein histidine + Salicin 6-phosphate (R04394, EC 2.7.1.-). Catalysed by sugar PTS system EIIA component: nagE2.
- Arbutin => Arbutin 6-phosphate. Protein N(pi)-phospho-L-histidine + Arbutin <=> Protein histidine + Arbutin 6-phosphate (R05132, EC 2.7.1.-). Catalysed by sugar PTS system EIIA component: nagE2.

Compounds on the reference map, across all species:
Pyruvate; Acetyl-CoA; D-Glucose; Acetate; Oxaloacetate; Thiamin diphosphate; Phosphoenolpyruvate; Acetaldehyde; D-Fructose 6-phosphate; D-Glucose 1-phosphate; Glycerone phosphate; D-Glyceraldehyde 3-phosphate; (S)-Lactate; 3-Phospho-D-glycerate; beta-D-Glucose; 3-Phospho-D-glyceroyl phosphate; alpha-D-Glucose; D-Fructose 1,6-bisphosphate; Ethanol; 2-Phospho-D-glycerate; alpha-D-Glucose 6-phosphate; 2,3-Bisphospho-D-glycerate; beta-D-Glucose 6-phosphate; Salicin; 2-(alpha-Hydroxyethyl)thiamine diphosphate; Arbutin; Arbutin 6-phosphate; Salicin 6-phosphate; Enzyme N6-(lipoyl)lysine; Enzyme N6-(dihydrolipoyl)lysine; [Dihydrolipoyllysine-residue acetyltransferase] S-acetyldihydrolipoyllysine

This pathway is Glycolysis / Gluconeogenesis - Corynebacterium ulcerans 809.
KEGG pathway cuc00010
Class: Metabolism > Carbohydrate metabolism

Glycolysis is the process of converting glucose into pyruvate and generating small amounts of ATP (energy) and NADH (reducing power). It is a central pathway that produces important precursor metabolites: six-carbon compounds of glucose-6P and fructose-6P and three-carbon compounds of glycerone-P, glyceraldehyde-3P, glycerate-3P, phosphoenolpyruvate, and pyruvate. Acetyl-CoA, another important precursor metabolite, is produced by oxidative decarboxylation of pyruvate. When the enzyme genes of this pathway are examined in completely sequenced genomes, the reaction steps of three-carbon compounds from glycerone-P to pyruvate form a conserved core module, which is found in almost all organisms and which sometimes contains operon structures in bacterial genomes. Gluconeogenesis is a synthesis pathway of glucose from noncarbohydrate precursors. It is essentially a reversal of glycolysis with minor variations of alternative paths.

Modules complete in this genome:
- Glycolysis, core module involving three-carbon compounds (M00002)
- Gluconeogenesis, oxaloacetate => fructose-6P (M00003)
- Glycolysis (Embden-Meyerhof pathway), glucose => pyruvate (M00001)
- Pyruvate oxidation, pyruvate => acetyl-CoA (M00307)

Related pathways:
- Citrate cycle (TCA cycle); Pentose phosphate pathway; Starch and sucrose metabolism; Pyruvate metabolism; Propanoate metabolism; Carbon fixation by Calvin cycle
